Multi-process regulation > TOR (Target Of Rapamycin) signalling
Vanilla planifolia, MapMan bin assignment (PLAZA 5.0)

Identifier: 27.10
Parent bin: Multi-process regulation
Child terms with annotated genes: Multi-process regulation > TOR (Target Of Rapamycin) signalling > TORC complex (4); Multi-process regulation > TOR (Target Of Rapamycin) signalling > TOR kinase substrates (4); Multi-process regulation > TOR (Target Of Rapamycin) signalling > protein kinase (YAK1) (2)

Multi-process regulation > TOR (Target Of Rapamycin) signalling > TORC complex (4):
- HPP92_003386
- HPP92_003388
- HPP92_015583
- HPP92_016412

Multi-process regulation > TOR (Target Of Rapamycin) signalling > TOR kinase substrates (4):
HPP92_006210, HPP92_014264, HPP92_022765, HPP92_022766

Multi-process regulation > TOR (Target Of Rapamycin) signalling > protein kinase (YAK1) (2):
HPP92_027561, HPP92_014380
